Organism: Talaromyces stipitatus ATCC 10500. Proteins placed by automatic annotation (unreviewed entries).

Sub-pathway: L-histidine from 5-phospho-alpha-D-ribose 1-diphosphate
Step 1 of 9: ATP phosphoribosyltransferase (EC 2.4.2.17). Genes: TSTA_123750 (B8MAE4)
  1-(5-phospho-beta-D-ribosyl)-ATP + diphosphate = 5-phospho-alpha-D-ribose 1-diphosphate + ATP [RHEA:18473]
Step 3 of 9: phosphoribosyl-AMP cyclohydrolase (EC 3.5.4.19); phosphoribosyl-ATP diphosphatase (EC 3.6.1.31); histidinol dehydrogenase (EC 1.1.1.23). Genes: TSTA_094960 (B8M2Z5)
  1-(5-phospho-beta-D-ribosyl)-5'-AMP + H2O = 1-(5-phospho-beta-D-ribosyl)-5-[(5-phospho-beta-D-ribosylamino)methylideneamino]imidazole-4-carboxamide [RHEA:20049]
  1-(5-phospho-beta-D-ribosyl)-ATP + H2O = 1-(5-phospho-beta-D-ribosyl)-5'-AMP + diphosphate + H(+) [RHEA:22828]
  L-histidinol + 2 NAD(+) + H2O = L-histidine + 2 NADH + 3 H(+) [RHEA:20641]
Step 4 of 9: 1-(5-phosphoribosyl)-5-[(5-phosphoribosylamino)methylideneamino]imidazole-4-carboxamide isomerase (EC 5.3.1.16). Genes: TSTA_119940 (B8MBV5)
  1-(5-phospho-beta-D-ribosyl)-5-[(5-phospho-beta-D-ribosylamino)methylideneamino]imidazole-4-carboxamide = 5-[(5-phospho-1-deoxy-D-ribulos-1-ylimino)methylamino]-1-(5-phospho-beta-D-ribosyl)imidazole-4-carboxamide [RHEA:15469]
Step 5 of 9: imidazole glycerol-phosphate synthase (EC 4.3.2.10); glutaminase (EC 3.5.1.2). Genes: TSTA_070160 (B8LT94)
  5-[(5-phospho-1-deoxy-D-ribulos-1-ylimino)methylamino]-1-(5-phospho-beta-D-ribosyl)imidazole-4-carboxamide + L-glutamine = D-erythro-1-(imidazol-4-yl)glycerol 3-phosphate + 5-amino-1-(5-phospho-beta-D-ribosyl)imidazole-4-carboxamide + L-glutamate + H(+) [RHEA:24793]
  L-glutamine + H2O = L-glutamate + NH4(+) [RHEA:15889]
Step 6 of 9: imidazoleglycerol-phosphate dehydratase (EC 4.2.1.19). Genes: TSTA_004880 (B8MS43)
  D-erythro-1-(imidazol-4-yl)glycerol 3-phosphate = 3-(imidazol-4-yl)-2-oxopropyl phosphate + H2O [RHEA:11040]
Step 8 of 9: histidinol-phosphatase (EC 3.1.3.15). Genes: TSTA_120040 (B8MBW6)
  L-histidinol phosphate + H2O = L-histidinol + phosphate [RHEA:14465]

Pathway: L-histidine biosynthesis (amino-acid biosynthesis) in Talaromyces stipitatus ATCC 10500.
